Coenzyme F420 biosynthesis in Allostreptomyces psammosilenae

Class: Cofactor biosynthesis. Proteins placed by automatic annotation (unreviewed entries).

Member: phosphoenolpyruvate guanylyltransferase (EC 2.7.7.105). Genes: fbiD (FHU37_003522, A0A852ZWI9)
  phosphoenolpyruvate + GTP + H(+) = enolpyruvoyl-2-diphospho-5'-guanosine + diphosphate [RHEA:30519]
